Poly(ribitol phosphate) teichoic acid biosynthesis in Staphylococcus epidermidis RP62A

Class: Cell wall biogenesis. Proteins placed by automatic annotation (unreviewed entries).

Member: N-acetylglucosaminyldiphosphoundecaprenol N-acetyl-beta-D-mannosaminyltransferase (EC 2.4.1.187). Genes: tagA (SERP0295, Q5HR98)
  UDP-N-acetyl-alpha-D-mannosamine + N-acetyl-alpha-D-glucosaminyl-di-trans,octa-cis-undecaprenyl diphosphate = N-acetyl-beta-D-mannosaminyl-(1->4)-N-acetyl-alpha-D-glucosaminyl di-trans,octa-cis-undecaprenyl diphosphate + UDP + H(+) [RHEA:16053]
Member: ribitol-5-phosphate 2-dehydrogenase (NADP(+)) (EC 1.1.1.405). Genes: tarJ (SERP0197, Q5HRJ6)
  D-ribitol 5-phosphate + NADP(+) = D-ribulose 5-phosphate + NADPH + H(+) [RHEA:19921]
